Pathway: Propanoate metabolism - Candidatus Formimonas warabiya
KEGG pathway fwa00640
Organism: Candidatus Formimonas warabiya (Prokaryotes > Bacteria > Clostridia > Formimonas)
Derived from the reference map by orthology, which does not show that the pathway is active here.
Class: Metabolism > Carbohydrate metabolism

Propanoyl-CoA metabolism, propanoyl-CoA => succinyl-CoA (module M00741, partly present):
(1) Propanoyl-CoA => (S)-Methylmalonyl-CoA. Reaction R01859. No gene is listed for this step.
(2) (S)-Methylmalonyl-CoA <=> (R)-Methylmalonyl-CoA. (R)-Methylmalonyl-CoA <=> (S)-Methylmalonyl-CoA (R02765, EC 5.1.99.1). Catalysed by methylmalonyl-CoA/ethylmalonyl-CoA epimerase: DCMF_05750, DCMF_07175.
(3) (R)-Methylmalonyl-CoA <=> Succinyl-CoA (R00833, EC 5.4.99.2). Catalysed by methylmalonyl-CoA mutase, N-terminal domain: DCMF_05760, DCMF_07200, DCMF_12715, DCMF_16045, DCMF_16095; methylmalonyl-CoA mutase, C-terminal domain: DCMF_05755, DCMF_07205, DCMF_12710, DCMF_16040, DCMF_16090.

Further reactions:
  Propanoyl-CoA <=> Propenoyl-CoA. Electron-transferring flavoprotein + Propanoyl-CoA <=> Reduced electron-transferring flavoprotein + Propenoyl-CoA (R04432, EC 1.3.8.1). Catalysed by butyryl-CoA dehydrogenase: DCMF_24525, DCMF_27835.
  3-Oxopropanoate => Acetyl-CoA. 3-Oxopropanoate + CoA + NAD+ <=> Acetyl-CoA + CO2 + NADH + H+ (R00705, EC 1.2.1.18, 1.2.1.27). Catalysed by malonate-semialdehyde dehydrogenase (acetylating) / methylmalonate-semialdehyde dehydrogenase: DCMF_00550.
  3-Oxopropanoate => Acetyl-CoA. 3-Oxopropanoate + CoA + NADP+ <=> Acetyl-CoA + CO2 + NADPH + H+ (R00706, EC 1.2.1.18). Catalysed by malonate-semialdehyde dehydrogenase (acetylating) / methylmalonate-semialdehyde dehydrogenase: DCMF_00550.
  (Z)-But-2-ene-1,2,3-tricarboxylate <=> (2S,3R)-3-Hydroxybutane-1,2,3-tricarboxylate. (2S,3R)-3-Hydroxybutane-1,2,3-tricarboxylate <=> (Z)-But-2-ene-1,2,3-tricarboxylate + H2O (R04425, EC 4.2.1.99). Catalysed by aconitate hydratase A / 2-methylisocitrate dehydratase: DCMF_01715, DCMF_16735.
  Propanoyl-CoA <=> Propionyladenylate. Propionyladenylate + CoA <=> AMP + Propanoyl-CoA (R00926, EC 6.2.1.1). Catalysed by acetyl-CoA synthetase: DCMF_24555.
  Propionyladenylate <=> Propanoate. ATP + Propanoate <=> Diphosphate + Propionyladenylate (R01354, EC 6.2.1.1). Catalysed by acetyl-CoA synthetase: DCMF_24555.
  Propanoate <=> Propanoyl-CoA. ATP + Propanoate + CoA <=> ADP + Orthophosphate + Propanoyl-CoA (R00920, EC 6.2.1.13). Catalysed by acetate---CoA ligase (ADP-forming) subunit beta: DCMF_24170; acetate---CoA ligase (ADP-forming): DCMF_06375, DCMF_26345, DCMF_26435, DCMF_28380.
  Propanoyl-CoA => 2-Oxobutanoate. 2 Oxidized ferredoxin + 2-Oxobutanoate + CoA <=> 2 Reduced ferredoxin + Propanoyl-CoA + CO2 + 2 H+ (R01199, EC 1.2.7.1). Catalysed by pyruvate ferredoxin oxidoreductase alpha subunit: porA (DCMF_08025); pyruvate ferredoxin oxidoreductase beta subunit: DCMF_08030, DCMF_13985, DCMF_17495; pyruvate ferredoxin oxidoreductase delta subunit: DCMF_08020, DCMF_13975, DCMF_17505, DCMF_23195; pyruvate ferredoxin oxidoreductase gamma subunit: DCMF_08015, DCMF_13970, DCMF_17510.
  Propanoyl phosphate <=> Propanoyl-CoA. Propanoyl-CoA + Orthophosphate <=> Propanoyl phosphate + CoA (R00921, EC 2.3.1.8). Catalysed by putative phosphotransacetylase: DCMF_11510, DCMF_13860, DCMF_27360.
  Enzyme N6-(dihydrolipoyl)lysine => Enzyme N6-(lipoyl)lysine. Enzyme N6-(dihydrolipoyl)lysine + NAD+ <=> Enzyme N6-(lipoyl)lysine + NADH + H+ (R07618, EC 1.8.1.4). Catalysed by dihydrolipoyl dehydrogenase: DCMF_01220, DCMF_21785.
  Propanoate <=> Propanoyl phosphate. ATP + Propanoate <=> ADP + Propanoyl phosphate (R01353, EC 2.7.2.1). Catalysed by acetate kinase: DCMF_07630.
  beta-Alanine <=> 3-Oxopropanoate. beta-Alanine + 2-Oxoglutarate <=> 3-Oxopropanoate + L-Glutamate (R00908, EC 2.6.1.19). Catalysed by 4-aminobutyrate aminotransferase / (S)-3-amino-2-methylpropionate transaminase / 5-aminovalerate transaminase: DCMF_23085, DCMF_28960.
  Acetyl-CoA => Malonyl-CoA. ATP + Acetyl-CoA + HCO3- <=> ADP + Orthophosphate + Malonyl-CoA (R00742, EC 6.4.1.2). Catalysed by acetyl-CoA carboxylase biotin carboxyl carrier protein: DCMF_06355.
  (S)-Methylmalonate semialdehyde => Propanoyl-CoA. (S)-Methylmalonate semialdehyde + CoA + NAD+ <=> Propanoyl-CoA + CO2 + NADH + H+ (R00935, EC 1.2.1.27). Catalysed by malonate-semialdehyde dehydrogenase (acetylating) / methylmalonate-semialdehyde dehydrogenase: DCMF_00550.
  Succinate <=> Succinyl-CoA. ATP + Succinate + CoA <=> ADP + Orthophosphate + Succinyl-CoA (R00405, EC 6.2.1.5). Catalysed by succinyl-CoA synthetase alpha subunit: DCMF_00460, DCMF_09425, DCMF_16030; succinyl-CoA synthetase beta subunit: DCMF_00455, DCMF_09430.
  (S)-Lactaldehyde <=> Methylglyoxal. (S)-Lactaldehyde + NADP+ <=> Methylglyoxal + NADPH + H+ (R02260, EC 1.1.1.283). Catalysed by methylglyoxal/glyoxal reductase: DCMF_20545.
  Propane-1,2-diol => Propanal. Propane-1,2-diol <=> Propanal + H2O (R02376, EC 4.2.1.28). Catalysed by propanediol dehydratase large subunit: pduC (DCMF_27335); propanediol dehydratase medium subunit: DCMF_27340; propanediol dehydratase small subunit: DCMF_27345.
  Propanal => Propanoyl-CoA. Propanal + NAD+ + CoA <=> Propanoyl-CoA + NADH + H+ (R09097, EC 1.2.1.87). Catalysed by propionaldehyde dehydrogenase: DCMF_27365.

Compounds on the reference map, across all species:
Acetyl-CoA; Succinate; Thiamin diphosphate; Malonyl-CoA; Succinyl-CoA; beta-Alanine; Propanoyl-CoA; 2-Oxobutanoate; Glycerone phosphate; Propanoate; (S)-Lactate; 3-Oxopropanoate; (S)-Lactaldehyde; Propanal; Acrylic acid; Methylglyoxal; Propane-1,2-diol; (S)-Methylmalonyl-CoA; Propynoate; Lactoyl-CoA; Propenoyl-CoA; 3-Hydroxypropanoate; (R)-Methylmalonyl-CoA; Methylmalonate; 2-Methylcitrate; beta-Alanyl-CoA; Propanoyl phosphate; (Z)-But-2-ene-1,2,3-tricarboxylate; (2S,3R)-3-Hydroxybutane-1,2,3-tricarboxylate; Hydroxyacetone; 3-Hydroxypropionyl-CoA; Propane-1-ol; Propionyladenylate; 2-Hydroxybutanoic acid; 3-Oxopropionyl-CoA; (S)-Methylmalonate semialdehyde; Enzyme N6-(lipoyl)lysine; Enzyme N6-(dihydrolipoyl)lysine; 2-(alpha-Hydroxypropyl)thiamine diphosphate; Enzyme N6-(S-propyldihydrolipoyl)lysine; 2-Methyl-trans-aconitate

Related pathways:
  Glycolysis / Gluconeogenesis; Citrate cycle (TCA cycle); Glycine, serine and threonine metabolism; Cysteine and methionine metabolism; Valine, leucine and isoleucine degradation; beta-Alanine metabolism; Pyruvate metabolism; C5-Branched dibasic acid metabolism; Pantothenate and CoA biosynthesis
